A KEGG organism pathway
Organism: Pseudomonas plecoglossicida (Prokaryotes > Bacteria > other Gammaproteobacteria > Pseudomonas)
The steps and any description are KEGG's general ones. This genome's genes are matched to them by orthology.

## Reactions
- Daidzin => Daidzein. Daidzin + H2O <=> Daidzein + beta-D-Glucose (R13051, EC 3.2.1.21). Catalysed by beta-glucosidase: RK21_00280.
- Genistin => Genistein. Genistin + H2O <=> Genistein + beta-D-Glucose (R13052, EC 3.2.1.21). Catalysed by beta-glucosidase: RK21_00280.
- Isoquercitrin => Quercetin. Isoquercitrin + H2O <=> Quercetin + beta-D-Glucose (R13065, EC 3.2.1.21). Catalysed by beta-glucosidase: RK21_00280.
- Naringenin 7-O-beta-D-glucoside => Naringenin. Naringenin 7-O-beta-D-glucoside + H2O <=> Naringenin + beta-D-Glucose (R13081, EC 3.2.1.21). Catalysed by beta-glucosidase: RK21_00280.

Name of this pathway: Degradation of flavonoids - Pseudomonas plecoglossicida
KEGG pathway ppj00946
Class: Metabolism > Biosynthesis of other secondary metabolites
